Methylglyoxal Metabolism in Fuerstia marisgermanicae NH11
Subsystem of EMBL GEMs Fuerstia marisgermanicae NH11, a genome-scale metabolic model of Fuerstia marisgermanicae NH11. It holds 3 reactions and 3 genes.
The model file names no subsystems; reactions are grouped by the subsystem or pathway that their identifiers have in BiGG, VMH, KEGG or MetaCyc, so a group may be only a fragment of its pathway.

reaction | equation | compartment | EC | gene rule | PMID
GLYOX: Hydroxyacylglutathione hydrolase | H2O + (R)-S-Lactoylglutathione -> Reduced glutathione + H+ + D-Lactate | cytosol | 3.1.2.6 | WP_077023896.1 | -
MGSA: Methylglyoxal synthase | Dihydroxyacetone phosphate -> Methylglyoxal + Phosphate | cytosol | 4.2.3.3 | WP_077026459.1 (can also be spontaneous) | -
LALDO3: L-Lactaldehyde:NADP+ 1-oxidoreductase | H+ + Methylglyoxal + NADPH -> L-Lactaldehyde + NADP+ | cytosol | 1.2.1.49 | WP_077028557.1 | -

Genes: WP_077023896.1, WP_077028557.1, WP_077026459.1